O-glycan degradation in Fusobacterium necrophorum subsp funduliforme Fnf 1007
Subsystem of AGORA2 Fusobacterium necrophorum subsp funduliforme Fnf 1007, a genome-scale metabolic model of Fusobacterium necrophorum subsp funduliforme Fnf 1007, version 2.01. It holds 4 reactions and 1 gene.

1. GD1b synthase (GD1BS)
   CMP-N-acetyl-beta-neuraminate(2-) + ganglioside GM1 <=> CMP + GD1b + proton  (cytosol)
   Genes: HMPREF1127_RS03170

2. GD2 synthase (GD2S)
   N-Acetyl-D-galactosaminyl-1,4-beta-N-acetylneuraminyl-2,3-alpha-D- galactosyl-1,4-beta-D-glucosylceramide + CMP-N-acetyl-beta-neuraminate(2-) <=> CMP + GD2 + proton  (cytosol)
   Genes: HMPREF1127_RS03170

3. GQ1 synthase (GQ1S)
   CMP-N-acetyl-beta-neuraminate(2-) + GT1a <=> CMP + GQ1 + proton  (cytosol)
   Genes: HMPREF1127_RS03170

4. GT1b synthase (GT1BS)
   CMP-N-acetyl-beta-neuraminate(2-) + N-acetylneuraminosyl-D-galactosyl-N-acetyl-D-galactosaminyl-(N-acetylneuraminosyl)-D-galactosyl-D-glucosylceramide dianion <=> CMP + GT1b + proton  (cytosol)
   Genes: HMPREF1127_RS03170